DUMP biosynthesis in Prunella himalayana

Class: Pyrimidine metabolism. Proteins placed by automatic annotation (unreviewed entries).

Sub-pathway: dUMP from dCTP (dUTP route)
Step 2 of 2: dUTP diphosphatase (EC 3.6.1.23). Genes: Dut (PRUHIM_R05922, A0A7K5QE57)
  dUTP + H2O = dUMP + diphosphate + H(+) [RHEA:10248]
